MapMan bin: Cellular respiration > oxidative phosphorylation > cytochrome c reductase complex > peptidase component MPP heterodimer > subunit beta
Species: Anthoceros agrestis
Database: MapMan bin assignment (PLAZA 5.0)
Identifier: 2.4.3.3.2
Parent bin: Cellular respiration > oxidative phosphorylation > cytochrome c reductase complex > peptidase component MPP heterodimer

Genes assigned to this bin (1):
- AagrBONN_evm.TU.Sc2ySwM_228.4053
